Selenocysteinyl-tRNA(Sec) biosynthesis in Mangrovibacter phragmitis

Class: Aminoacyl-tRNA biosynthesis. Proteins placed by automatic annotation (unreviewed entries).

Sub-pathway: L-seryl-tRNA(Sec) from L-serine and tRNA(Sec)
Step 1 of 1: serine--tRNA ligase (EC 6.1.1.11). Genes: serS (A9B99_13105, A0A1B7L0D4)
  tRNA(Sec) + L-serine + ATP = L-seryl-tRNA(Sec) + AMP + diphosphate + H(+) [RHEA:42580]
  tRNA(Ser) + L-serine + ATP = L-seryl-tRNA(Ser) + AMP + diphosphate + H(+) [RHEA:12292]

Sub-pathway: selenocysteinyl-tRNA(Sec) from L-seryl-tRNA(Sec) (bacterial route)
Step 1 of 1: L-seryl-tRNA(Sec) selenium transferase (EC 2.9.1.1). Genes: selA (A9B99_07030, A0A1B7L4H2)
  L-seryl-tRNA(Sec) + selenophosphate + H(+) = L-selenocysteinyl-tRNA(Sec) + phosphate [RHEA:22728]
